CTP biosynthesis via de novo pathway in Thermomonas haemolytica

Class: Pyrimidine metabolism. Proteins placed by automatic annotation (unreviewed entries).

Sub-pathway: UDP from UMP (UMPK route)
Step 1 of 1: UMP kinase (EC 2.7.4.22). Genes: pyrH (EDC34_101409, A0A4V2V2R5)
  UMP + ATP = UDP + ADP [RHEA:24400]

Sub-pathway: CTP from UDP
Step 2 of 2: CTP synthase (glutamine hydrolyzing) (EC 6.3.4.2). Genes: pyrG (EDC34_101548, A0A4R3N9X2)
  UTP + L-glutamine + ATP + H2O = CTP + L-glutamate + ADP + phosphate + 2 H(+) [RHEA:26426]
  UTP + NH4(+) + ATP = CTP + ADP + phosphate + 2 H(+) [RHEA:16597]
  L-glutamine + H2O = L-glutamate + NH4(+) [RHEA:15889]
